Pathway: Ether lipid metabolism - Nocardia seriolae
KEGG pathway nsr00565
Organism: Nocardia seriolae (Prokaryotes > Bacteria > Actinomycetota > Nocardia)
Genes are placed on KEGG's reference pathway by orthology. The organism may not use every step.
Class: Metabolism > Lipid metabolism

Reactions:
- O-1-Alk-1-enyl-2-acyl-sn-glycero-3-phosphoethanolamine => 1-Alkenyl-2-acylglycerol. O-1-Alk-1-enyl-2-acyl-sn-glycero-3-phosphoethanolamine + H2O <=> 1-Alkenyl-2-acylglycerol + Ethanolamine phosphate (R07381, EC 3.1.4.3). Catalysed by phospholipase C: NS506_03591, NS506_06319, NS506_01724, NS506_02314, NS506_07372.
- Acylglycerone phosphate => O-Alkylglycerone phosphate. Acylglycerone phosphate + Long-chain alcohol <=> O-Alkylglycerone phosphate + Long-chain acid anion (R04311, EC 2.5.1.26). Catalysed by alkyldihydroxyacetonephosphate synthase: agpS (NS506_04558), NS506_06868.
